Organism: Coniophora puteana RWD-64-598 SS2. Proteins placed by automatic annotation (unreviewed entries).

Member: tetrahydrofolate synthase (EC 6.3.2.17). Genes: CONPUDRAFT_103345 (A0A5M3MUP2)
  (6S)-5,6,7,8-tetrahydrofolyl-(gamma-L-Glu)(n) + L-glutamate + ATP = (6S)-5,6,7,8-tetrahydrofolyl-(gamma-L-Glu)(n+1) + ADP + phosphate + H(+) [RHEA:10580]
Other members. Genes: CONPUDRAFT_103921 (A0A5M3MP20)

Pathway: tetrahydrofolylpolyglutamate biosynthesis (cofactor biosynthesis) in Coniophora puteana RWD-64-598 SS2.
